# Carbon fixation pathways in prokaryotes - Endozoicomonas montiporae
KEGG pathway emp00720
Organism: Endozoicomonas montiporae (Prokaryotes > Bacteria > other Gammaproteobacteria > Endozoicomonas)
Derived from the reference map by orthology, which does not show that the pathway is active here.
Class: Metabolism > Energy metabolism

Phosphate acetyltransferase-acetate kinase pathway, acetyl-CoA => acetate (module M00579, complete in this genome)
(1) Acetyl-CoA <=> Acetyl phosphate. Acetyl-CoA + Orthophosphate <=> CoA + Acetyl phosphate (R00230, EC 2.3.1.8). Catalysed by phosphate acetyltransferase: pta (EZMO1_1054).
(2) Acetyl phosphate <=> Acetate. ATP + Acetate <=> ADP + Acetyl phosphate (R00315, EC 2.7.2.1). Catalysed by acetate kinase: ackA (EZMO1_1055).

Reductive citrate cycle (Arnon-Buchanan cycle) (module M00173, partly present)
(1) Acetyl-CoA => Pyruvate. 2 Reduced ferredoxin + Acetyl-CoA + CO2 + 2 H+ <=> 2 Oxidized ferredoxin + Pyruvate + CoA (R01196, EC 1.2.7.1). Catalysed by pyruvate ferredoxin oxidoreductase alpha subunit: porA (EZMO1_3429); pyruvate ferredoxin oxidoreductase beta subunit: porB (EZMO1_3430); pyruvate ferredoxin oxidoreductase gamma subunit: porC (EZMO1_3428); pyruvate-ferredoxin/flavodoxin oxidoreductase: nifJ (EZMO1_0669). Alternatively: Pyruvate + CoA + Oxidized flavodoxin <=> Acetyl-CoA + CO2 + Reduced flavodoxin (R10866, EC 1.2.8.1). Catalysed by pyruvate-ferredoxin/flavodoxin oxidoreductase: nifJ.
(2) Pyruvate => Phosphoenolpyruvate. ATP + Pyruvate + H2O <=> AMP + Phosphoenolpyruvate + Orthophosphate (R00199, EC 2.7.9.2). Catalysed by pyruvate, water dikinase: ppsA (EZMO1_2390).
(3) Phosphoenolpyruvate => Oxaloacetate. Orthophosphate + Oxaloacetate <=> H2O + Phosphoenolpyruvate + CO2 (R00345, EC 4.1.1.31). Catalysed by phosphoenolpyruvate carboxylase: ppc (EZMO1_4013).
  Alternative to steps 2-3: Pyruvate => Oxaloacetate. ATP + Pyruvate + HCO3- <=> ADP + Orthophosphate + Oxaloacetate (R00344, EC 6.4.1.1). Catalysed by pyruvate carboxylase subunit A: pycA (EZMO1_0655).
(4) Oxaloacetate => (S)-Malate. (S)-Malate + NAD+ <=> Oxaloacetate + NADH + H+ (R00342, EC 1.1.1.37). Catalysed by malate dehydrogenase: mdh (EZMO1_4490).
(5) (S)-Malate <=> Fumarate. (S)-Malate <=> Fumarate + H2O (R01082, EC 4.2.1.2). Catalysed by fumarate hydratase, class I: fumA (EZMO1_1731); fumarate hydratase, class II: fumC (EZMO1_4426).
(6) Fumarate <=> Succinate. Quinone + Succinate <=> Hydroquinone + Fumarate (R02164, EC 1.3.5.1). Catalysed by succinate dehydrogenase flavoprotein subunit: sdhA (EZMO1_1651); succinate dehydrogenase iron-sulfur subunit: sdhB (EZMO1_1652); succinate dehydrogenase cytochrome b subunit: sdhC (EZMO1_1649); succinate dehydrogenase membrane anchor subunit: sdhD (EZMO1_1650); succinate dehydrogenase flavoprotein subunit: frdA (EZMO1_3901); succinate dehydrogenase iron-sulfur subunit: frdB (EZMO1_3900); succinate dehydrogenase subunit C: frdC (EZMO1_3899); succinate dehydrogenase subunit D: frdD (EZMO1_3898).
(7) Succinate => Succinyl-CoA. ATP + Succinate + CoA <=> ADP + Orthophosphate + Succinyl-CoA (R00405, EC 6.2.1.5). Catalysed by succinyl-CoA synthetase alpha subunit: sucD (EZMO1_1657); succinyl-CoA synthetase beta subunit: sucC (EZMO1_1656).
(8) Succinyl-CoA => 2-Oxoglutarate. Reaction R01197. No gene is listed for this step.
(9) 2-Oxoglutarate => Isocitrate. Isocitrate + NADP+ <=> 2-Oxoglutarate + CO2 + NADPH + H+ (R00267, EC 1.1.1.42). Catalysed by isocitrate dehydrogenase: idh1 (EZMO1_2397), idh2 (EZMO1_3417).
(10) Isocitrate => cis-Aconitate. Isocitrate <=> cis-Aconitate + H2O (R01900, EC 4.2.1.3). Catalysed by aconitate hydratase 2 / 2-methylisocitrate dehydratase: acnB (EZMO1_2763).
(11) cis-Aconitate => Citrate. Citrate <=> cis-Aconitate + H2O (R01325, EC 4.2.1.3). Catalysed by aconitate hydratase 2 / 2-methylisocitrate dehydratase: acnB.
(12) Citrate => (3S)-Citryl-CoA. Reaction R01322. No gene is listed for this step.
(13) (3S)-Citryl-CoA => Oxaloacetate + Acetyl-CoA. Reaction R00354. No gene is listed for this step.

Further reactions
  Acetyl-CoA => Malonyl-CoA. ATP + Acetyl-CoA + HCO3- <=> ADP + Orthophosphate + Malonyl-CoA (R00742, EC 6.4.1.2). Catalysed by acetyl-CoA carboxylase, biotin carboxylase subunit: accC (EZMO1_3921); acetyl-CoA carboxylase carboxyl transferase subunit alpha: accA (EZMO1_2042); acetyl-CoA carboxylase carboxyl transferase subunit beta: accD (EZMO1_2799); acetyl-CoA carboxylase biotin carboxyl carrier protein: accB (EZMO1_3920).
  Acetoacetyl-CoA => Acetyl-CoA. 2 Acetyl-CoA <=> CoA + Acetoacetyl-CoA (R00238, EC 2.3.1.16, 2.3.1.9). Catalysed by acetyl-CoA C-acetyltransferase: fadA (EZMO1_1293), EZMO1_1304, EZMO1_2138.
  10-Formyltetrahydrofolate => 5,10-Methenyltetrahydrofolate. 5,10-Methenyltetrahydrofolate + H2O <=> 10-Formyltetrahydrofolate + H+ (R01655, EC 3.5.4.9). Catalysed by methylenetetrahydrofolate dehydrogenase (NADP+) / methenyltetrahydrofolate cyclohydrolase: folD (EZMO1_2177).
  5,10-Methenyltetrahydrofolate => 5,10-Methylenetetrahydrofolate. 5,10-Methylenetetrahydrofolate + NADP+ <=> 5,10-Methenyltetrahydrofolate + NADPH (R01220, EC 1.5.1.5). Catalysed by methylenetetrahydrofolate dehydrogenase (NADP+) / methenyltetrahydrofolate cyclohydrolase: folD.
  5,10-Methylenetetrahydrofolate => 5-Methyltetrahydrofolate. 5-Methyltetrahydrofolate + NAD+ <=> 5,10-Methylenetetrahydrofolate + NADH + H+ (R07168, EC 1.5.1.54). Catalysed by methylenetetrahydrofolate reductase (NADH): metF (EZMO1_0384).
  Acetate => Acetyl-CoA. ATP + Acetate + CoA <=> AMP + Diphosphate + Acetyl-CoA (R00235, EC 6.2.1.1). Catalysed by acetyl-CoA synthetase: acsA (EZMO1_1927), acsS (EZMO1_4681).

Modules complete in this genome
  Phosphate acetyltransferase-acetate kinase pathway, acetyl-CoA => acetate (M00579)
